Organism: Secale cereale
Source: MapMan bin assignment (PLAZA 5.0)

Genes assigned to this bin (3):
- GWHGASIY014896
- GWHGASIY001267
- GWHGASIY015234

MapMan bin: Cytoskeleton organisation > microtubular network > Kinesin microtubule-based motor protein activities > motor protein (Kinesin-13)
Identifier: 20.1.3.11
Parent bin: Cytoskeleton organisation > microtubular network > Kinesin microtubule-based motor protein activities
